# Protein homeostasis > ubiquitin-proteasome system > ubiquitin-fold protein conjugation > Cullin-based ubiquitylation complexes

Organism: Daucus carota
Source: MapMan bin assignment (PLAZA 5.0)

Protein homeostasis > ubiquitin-proteasome system > ubiquitin-fold protein conjugation > Cullin-based ubiquitylation complexes > SKP1-CUL1-FBX (SCF) E3 ubiquitin ligase complexes (110):
- DCAR_004303
- DCAR_016809
- DCAR_028132
- DCAR_027084
- DCAR_011673
- DCAR_028599
- DCAR_016883
- DCAR_019954
- DCAR_011704
- DCAR_004302
- DCAR_023489
- DCAR_011705
- DCAR_004533
- DCAR_021633
- DCAR_022829
- DCAR_031890
- DCAR_003496
- DCAR_006934
- DCAR_025410
- DCAR_016398
- DCAR_025424
- DCAR_016395
- DCAR_003173
- DCAR_004340
- DCAR_005370
- DCAR_012457
- DCAR_018449
- DCAR_018662
- DCAR_025187
- DCAR_002806
- DCAR_011055
- DCAR_026436
- DCAR_020262
- DCAR_019224
- DCAR_003372
- DCAR_015335
- DCAR_001274
- DCAR_020578
- DCAR_028429
- DCAR_004305
- DCAR_021943
- DCAR_016402
- DCAR_025461
- DCAR_005797
- DCAR_001727
- DCAR_013382
- DCAR_006407
- DCAR_027903
- DCAR_031132
- DCAR_016380
- DCAR_019403
- DCAR_019955
- DCAR_027926
- DCAR_016397
- DCAR_003371
- DCAR_030538
- DCAR_016396
- DCAR_022309
- DCAR_000721
- DCAR_015334
- DCAR_010139
- DCAR_022616
- DCAR_009419
- DCAR_013987
- DCAR_004138
- DCAR_021631
- DCAR_031818
- DCAR_008070
- DCAR_004307
- DCAR_008894
- DCAR_024561
- DCAR_002097
- DCAR_005424
- DCAR_020304
- DCAR_001093
- DCAR_003373
- DCAR_027902
- DCAR_004306
- DCAR_027761
- DCAR_011066
- DCAR_022690
- DCAR_010880
- DCAR_030138
- DCAR_013645
- DCAR_023374
- DCAR_004304
- DCAR_008821
- DCAR_014039
- DCAR_017067
- DCAR_017502
- DCAR_019218
- DCAR_030528
- DCAR_031830
- DCAR_024490
- DCAR_021477
- DCAR_026597
- DCAR_007448
- DCAR_022815
- DCAR_020742
- DCAR_028205
- DCAR_021629
- DCAR_020301
- DCAR_028430
- DCAR_022948
- DCAR_020289
- DCAR_025753
- DCAR_031828
- DCAR_010277
- DCAR_015355
- DCAR_022351

Protein homeostasis > ubiquitin-proteasome system > ubiquitin-fold protein conjugation > Cullin-based ubiquitylation complexes > CUL3-BTB E3 ubiquitin ligase complexes (36):
- DCAR_000528
- DCAR_001684
- DCAR_002421
- DCAR_002756
- DCAR_002799
- DCAR_003553
- DCAR_003593
- DCAR_006958
- DCAR_008529
- DCAR_009146
- DCAR_010288
- DCAR_010827
- DCAR_011734
- DCAR_011899
- DCAR_012642
- DCAR_013773
- DCAR_016431
- DCAR_018349
- DCAR_021469
- DCAR_021599
- DCAR_021887
- DCAR_021959
- DCAR_022860
- DCAR_023436
- DCAR_023778
- DCAR_024880
- DCAR_025236
- DCAR_025791
- DCAR_025794
- DCAR_026199
- DCAR_026917
- DCAR_027742
- DCAR_028544
- DCAR_029190
- DCAR_030589
- DCAR_031607

Protein homeostasis > ubiquitin-proteasome system > ubiquitin-fold protein conjugation > Cullin-based ubiquitylation complexes > CUL4-DDB1 E3 ubiquitin ligase complexes (15):
- DCAR_004829
- DCAR_006033
- DCAR_012918
- DCAR_027872
- DCAR_020989
- DCAR_006863
- DCAR_020439
- DCAR_022998
- DCAR_018527
- DCAR_012867
- DCAR_008540
- DCAR_022422
- DCAR_007888
- DCAR_000480
- DCAR_013108

Identifier: 19.2.2.8
Parent bin: Protein homeostasis > ubiquitin-proteasome system > ubiquitin-fold protein conjugation
Child terms with annotated genes: Protein homeostasis > ubiquitin-proteasome system > ubiquitin-fold protein conjugation > Cullin-based ubiquitylation complexes > SKP1-CUL1-FBX (SCF) E3 ubiquitin ligase complexes (110); Protein homeostasis > ubiquitin-proteasome system > ubiquitin-fold protein conjugation > Cullin-based ubiquitylation complexes > CUL3-BTB E3 ubiquitin ligase complexes (36); Protein homeostasis > ubiquitin-proteasome system > ubiquitin-fold protein conjugation > Cullin-based ubiquitylation complexes > CUL4-DDB1 E3 ubiquitin ligase complexes (15)
